Riboflavin metabolism in Paenibacillus terrigena DSM 21567
Subsystem of EMBL GEMs Paenibacillus terrigena DSM 21567, a genome-scale metabolic model of Paenibacillus terrigena DSM 21567. It holds 3 reactions and 4 genes.
The model file names no subsystems; reactions are grouped by the subsystem or pathway that their identifiers have in BiGG, VMH, KEGG or MetaCyc, so a group may be only a fragment of its pathway.

reaction | equation | compartment | EC | gene rule | PMID
ACP1 FMN | FMN + H2O -> Phosphate + Riboflavin | cytosol | 3.1.3.2 | WP_051106924.1 | -
GTP cyclohydrolase II | GTP + 3 H2O -> Formate + 2 H+ + Diphosphate + 2 5 Diamino 6 hydroxy 4 5 phosphoribosylamino pyrimidine | cytosol | - | WP_018754448.1 or WP_018755263.1 | -
Diaminohydroxyphosphoribosylaminopyrimidine deaminase | H+ + H2O + 2 5 Diamino 6 hydroxy 4 5 phosphoribosylamino pyrimidine -> 5-Amino-6-(5'-phosphoribosylamino)uracil + Ammonium | cytosol | - | WP_018755261.1 | -